GPNMB
Organism: Homo sapiens

Predicted complexes listed under this subunit:
- FSTL1, GPNMB [hu.MAP3]
- GPNMB, MOGAT3 [hu.MAP3]